One subsystem of EMBL GEMs Pantoea rwandensis ND04, a genome-scale metabolic model of Pantoea rwandensis ND04: 7 reactions and 7 genes.
The model file names no subsystems; reactions are grouped by the subsystem or pathway that their identifiers have in BiGG, VMH, KEGG or MetaCyc, so a group may be only a fragment of its pathway.

reaction | equation | compartment | EC | gene rule | PMID
4 hydroxyphenylacetate 3 monooxygenase FADH2 | Flavin adenine dinucleotide reduced + O2 + 4-Hydroxyphenylacetate => Flavin adenine dinucleotide oxidized + H2O + 3-4-Dihydroxyphenylacetate | cytosol | 1.14.14.9 | WP_038645887.1 | -
3 4 dihydroxyphenylacetate 2 3 dioxygenase | O2 + 3-4-Dihydroxyphenylacetate => H+ + 2-Hydroxy-5-carboxymethylmuconate-Semialdehyde | cytosol | 1.13.11.15 | WP_038649997.1 | -
4 carboxy 2 hydroxymuconate 6 semialdehyde dehydrogenase | H2O + Nicotinamide adenine dinucleotide + 2-Hydroxy-5-carboxymethylmuconate-Semialdehyde => 2 H+ + Nicotinamide adenine dinucleotide - reduced + 5-Carboxymethyl-2-hydroxymuconate | cytosol | 1.2.1.60 | WP_038646276.1 | -
4 hydroxyphenylacetate 3 monooxygenase nadh | H+ + Nicotinamide adenine dinucleotide - reduced + O2 + 4-Hydroxyphenylacetate => H2O + Nicotinamide adenine dinucleotide + 3-4-Dihydroxyphenylacetate | cytosol | 1.14.14.9 | WP_034830017.1 or WP_038645885.1 or WP_038645887.1 | -
5 carboxy 2 oxohept 3 enedioate decarboxylation | H+ + 5-Carboxy-2-oxohept-3-enedioate => CO2 + 2-Hydroxyhepta-2-4-dienedioate | cytosol | - | WP_038646607.1 | -
2hh24dd hydratase | H2O + 2-Hydroxyhepta-2-4-dienedioate => 4-Hydroxy-2-ketopimelate | cytosol | - | - | -
4h2kpi Lyase | 4-Hydroxy-2-ketopimelate => Pyruvate + Succinic semialdehyde | cytosol | 4.1.2.52 | WP_038646278.1 | -

Subsystem: 4 hydroxyphenylacetate catabolism